Pathway: Glycine, serine and threonine metabolism - Atlantibacter subterraneus
KEGG pathway asub00260
Organism: Atlantibacter subterraneus (Prokaryotes > Bacteria > Enterobacteria > Atlantibacter)
The steps and any description are KEGG's general ones. This genome's genes are matched to them by orthology.
Class: Metabolism > Amino acid metabolism

Threonine biosynthesis, aspartate => homoserine => threonine (module M00018, complete in this genome)
1. L-Aspartate => 4-Phospho-L-aspartate. ATP + L-Aspartate <=> ADP + 4-Phospho-L-aspartate (R00480, EC 2.7.2.4). Catalysed by aspartate kinase: lysC (NLZ15_20735); bifunctional aspartokinase / homoserine dehydrogenase 1: thrA (NLZ15_02880); bifunctional aspartokinase / homoserine dehydrogenase 2: NLZ15_21535.
2. 4-Phospho-L-aspartate => L-Aspartate 4-semialdehyde. L-Aspartate 4-semialdehyde + Orthophosphate + NADP+ <=> 4-Phospho-L-aspartate + NADPH + H+ (R02291, EC 1.2.1.11). Catalysed by aspartate-semialdehyde dehydrogenase: asd (NLZ15_01395).
3. L-Aspartate 4-semialdehyde <=> L-Homoserine. L-Homoserine + NAD+ <=> L-Aspartate 4-semialdehyde + NADH + H+ (R01773, EC 1.1.1.3). Catalysed by bifunctional aspartokinase / homoserine dehydrogenase 1: thrA; bifunctional aspartokinase / homoserine dehydrogenase 2: NLZ15_21535. Alternatively: L-Homoserine + NADP+ <=> L-Aspartate 4-semialdehyde + NADPH + H+ (R01775, EC 1.1.1.3). Catalysed by bifunctional aspartokinase / homoserine dehydrogenase 1: thrA; bifunctional aspartokinase / homoserine dehydrogenase 2: NLZ15_21535.
4. L-Homoserine => O-Phospho-L-homoserine. ATP + L-Homoserine <=> ADP + O-Phospho-L-homoserine (R01771, EC 2.7.1.39). Catalysed by homoserine kinase: thrB (NLZ15_02885).
5. O-Phospho-L-homoserine => L-Threonine. O-Phospho-L-homoserine + H2O <=> L-Threonine + Orthophosphate (R01466, EC 4.2.3.1). Catalysed by threonine synthase: thrC (NLZ15_02890).

Serine biosynthesis, glycerate-3P => serine (module M00020, complete in this genome)
1. 3-Phospho-D-glycerate <=> 3-Phosphonooxypyruvate. 3-Phospho-D-glycerate + NAD+ <=> 3-Phosphonooxypyruvate + NADH + H+ (R01513, EC 1.1.1.95). Catalysed by D-3-phosphoglycerate dehydrogenase / 2-oxoglutarate reductase: serA (NLZ15_03655).
2. 3-Phosphonooxypyruvate <=> O-Phospho-L-serine. O-Phospho-L-serine + 2-Oxoglutarate <=> 3-Phosphonooxypyruvate + L-Glutamate (R04173, EC 2.6.1.52). Catalysed by phosphoserine aminotransferase: serC (NLZ15_13845).
3. O-Phospho-L-serine => L-Serine. O-Phospho-L-serine + H2O <=> L-Serine + Orthophosphate (R00582, EC 3.1.3.3). Catalysed by phosphoserine phosphatase: serB (NLZ15_19050).

Glycine cleavage system (module M00621, complete in this genome)
1. Glycine + Lipoylprotein <=> [Protein]-S8-aminomethyldihydrolipoyllysine + CO2 (R03425, EC 1.4.4.2). Catalysed by glycine cleavage system P protein (glycine dehydrogenase): gcvP (NLZ15_03710).
2. [Protein]-S8-aminomethyldihydrolipoyllysine + Tetrahydrofolate <=> Dihydrolipoylprotein + 5,10-Methylenetetrahydrofolate + Ammonia (R04125, EC 2.1.2.10). Catalysed by glycine cleavage system T protein (aminomethyltransferase): gcvT (NLZ15_03700).
3. Dihydrolipoylprotein => Lipoylprotein. Dihydrolipoylprotein + NAD+ <=> Lipoylprotein + NADH + H+ (R03815, EC 1.8.1.4). Catalysed by dihydrolipoyl dehydrogenase: lpdA (NLZ15_18235).
4. From the substrate of step 2: Glycine + Tetrahydrofolate => Ammonia + 5,10-Methylenetetrahydrofolate. Glycine + Tetrahydrofolate + NAD+ <=> 5,10-Methylenetetrahydrofolate + Ammonia + CO2 + NADH + H+ (R01221, EC 1.4.1.27). Catalysed by glycine cleavage system P protein (glycine dehydrogenase): gcvP; dihydrolipoyl dehydrogenase: lpdA; glycine cleavage system T protein (aminomethyltransferase): gcvT; glycine cleavage system H protein: gcvH (NLZ15_03705).

Further reactions
- Glycine <=> L-Serine. 5,10-Methylenetetrahydrofolate + Glycine + H2O <=> Tetrahydrofolate + L-Serine (R00945, EC 2.1.2.1). Catalysed by glycine hydroxymethyltransferase: NLZ15_16350.
- L-Serine => Pyruvate. L-Serine <=> Pyruvate + Ammonia (R00220, EC 4.3.1.17, 4.3.1.19). Catalysed by L-serine dehydratase: NLZ15_04150, sdaA (NLZ15_12775); threonine dehydratase: tdcB (NLZ15_11370), ilvA (NLZ15_21385).
- L-Threonine <=> Glycine. L-Threonine <=> Glycine + Acetaldehyde (R00751, EC 4.1.2.48). Catalysed by threonine aldolase: ltaE (NLZ15_14000).
- Glycine <=> L-2-Amino-3-oxobutanoic acid. Acetyl-CoA + Glycine <=> CoA + L-2-Amino-3-oxobutanoic acid (R00371, EC 2.3.1.29). Catalysed by glycine C-acetyltransferase: kbl (NLZ15_21750).
- Glycine <=> L-Allothreonine. L-Allothreonine <=> Glycine + Acetaldehyde (R06171, EC 4.1.2.48). Catalysed by threonine aldolase: ltaE.
- L-Allothreonine => L-2-Amino-3-oxobutanoic acid. L-Allothreonine + NADP+ <=> L-2-Amino-3-oxobutanoic acid + NADPH + H+ (R10851, EC 1.1.1.381). Catalysed by 3-hydroxy acid dehydrogenase / malonic semialdehyde reductase: ydfG (NLZ15_10805).
- L-Threonine => 2-Oxobutanoate. L-Threonine <=> 2-Oxobutanoate + Ammonia (R00996, EC 4.3.1.19). Catalysed by threonine dehydratase: tdcB, ilvA.
- L-Threonine => L-2-Amino-3-oxobutanoic acid. L-Threonine + NAD+ <=> L-2-Amino-3-oxobutanoic acid + NADH + H+ (R01465, EC 1.1.1.103). Catalysed by threonine 3-dehydrogenase: tdh (NLZ15_21745).
- L-Serine <=> D-Serine (R00589, EC 5.1.1.10). Catalysed by amino-acid racemase: NLZ15_03965.
- D-Serine <=> Pyruvate. D-Serine <=> Pyruvate + Ammonia (R00221, EC 4.3.1.18). Catalysed by D-serine dehydratase: dsdA (NLZ15_19225).
- L-Serine => Phosphatidylserine. CDP-diacylglycerol + L-Serine <=> CMP + Phosphatidylserine (R01800, EC 2.7.8.8). Catalysed by CDP-diacylglycerol---serine O-phosphatidyltransferase: pssA (NLZ15_05480).
- L-Serine => L-Tryptophan. L-Serine + Indoleglycerol phosphate <=> L-Tryptophan + D-Glyceraldehyde 3-phosphate + H2O (R02722, EC 4.2.1.20). Catalysed by tryptophan synthase alpha chain: trpA (NLZ15_09615); tryptophan synthase beta chain: trpB (NLZ15_09620).
- D-Glycerate <=> Hydroxypyruvate. D-Glycerate + NAD+ <=> Hydroxypyruvate + NADH + H+ (R01388, EC 1.1.1.29, 1.1.1.81). Catalysed by glycerate dehydrogenase: NLZ15_05135; glyoxylate/hydroxypyruvate/2-ketogluconate reductase: ghrB (NLZ15_00605); glyoxylate/hydroxypyruvate reductase: ghrA (NLZ15_08605).
- D-Glycerate <=> Hydroxypyruvate. D-Glycerate + NADP+ <=> Hydroxypyruvate + NADPH + H+ (R01392, EC 1.1.1.79, 1.1.1.81). Catalysed by glyoxylate/hydroxypyruvate/2-ketogluconate reductase: ghrB; glyoxylate/hydroxypyruvate reductase: ghrA.
- D-Glycerate => 2-Phospho-D-glycerate. D-Glycerate + ATP <=> 2-Phospho-D-glycerate + ADP (R08572, EC 2.7.1.165). Catalysed by glycerate 2-kinase: NLZ15_04205, garK (NLZ15_19360); glycerate 2-kinase: NLZ15_10565.
- 2-Phospho-D-glycerate <=> 3-Phospho-D-glycerate (R01518, EC 5.4.2.11, 5.4.2.12). Catalysed by 2,3-bisphosphoglycerate-dependent phosphoglycerate mutase: gpmA (NLZ15_07335); 2,3-bisphosphoglycerate-independent phosphoglycerate mutase: gpmM (NLZ15_21725); 2,3-bisphosphoglycerate-dependent phosphoglycerate mutase: gpmB (NLZ15_02830).

Modules complete in this genome
- Serine biosynthesis, glycerate-3P => serine (M00020)
- Threonine biosynthesis, aspartate => homoserine => threonine (M00018)
- Glycine cleavage system (M00621)
